Starch and sucrose metabolism - Citrobacter rodentium
KEGG pathway cro00500
Organism: Citrobacter rodentium (Prokaryotes > Bacteria > Enterobacteria > Citrobacter)
Projected from a reference pathway through KEGG orthologs, so not all of it need apply to this organism.
Class: Metabolism > Carbohydrate metabolism

## Trehalose biosynthesis, D-glucose-1P => trehalose (module M00565, complete in this genome)
Step 1: D-Glucose 1-phosphate => ADP-glucose. ATP + D-Glucose 1-phosphate <=> Diphosphate + ADP-glucose (R00948, EC 2.7.7.27). Catalysed by glucose-1-phosphate adenylyltransferase: glgC (ROD_43951).
Step 2: ADP-glucose => Amylose. ADP-glucose + Amylose <=> ADP + Amylose (R02421, EC 2.4.1.21). Catalysed by starch synthase: glgA (ROD_43961).
Step 3: Amylose <=> Starch (R02110, EC 2.4.1.18). Catalysed by 1,4-alpha-glucan branching enzyme: glgB (ROD_43931).
Step 4: Starch => Maltodextrin. Starch + n H2O <=> (n+1) Maltodextrin (R11261, EC 3.2.1.68). Catalysed by isoamylase: glgX (ROD_15421).
Step 5: Maltodextrin <=> 1-alpha-D-[(1->4)-alpha-D-Glucosyl](n-1)-alpha-D-glucopyranoside (R01824, EC 5.4.99.15). Catalysed by (1->4)-alpha-D-glucan 1-alpha-D-glucosylmutase: ROD_15431.
Step 6: 1-alpha-D-[(1->4)-alpha-D-Glucosyl](n-1)-alpha-D-glucopyranoside => alpha,alpha-Trehalose. 1-alpha-D-[(1->4)-alpha-D-Glucosyl](n-1)-alpha-D-glucopyranoside + H2O <=> alpha,alpha-Trehalose + Maltodextrin (R11256, EC 3.2.1.141). Catalysed by maltooligosyltrehalose trehalohydrolase: ROD_15441.

## Glycogen degradation, glycogen => glucose-6P (module M00855, complete in this genome)
Step 1: Starch => D-Glucose 1-phosphate. Starch + Orthophosphate <=> Amylose + D-Glucose 1-phosphate (R02111, EC 2.4.1.1). Catalysed by glycogen phosphorylase: glgP (ROD_43971), malP (ROD_44061); 4-alpha-glucanotransferase: malQ (ROD_44071); glycogen debranching enzyme: glgX (ROD_43941).
Step 2: D-Glucose 1-phosphate <=> D-Glucose 6-phosphate (R08639, EC 5.4.2.2). Catalysed by phosphoglucomutase: pgm (ROD_06961).

## Further reactions
D-Glucose 1-phosphate => UDP-glucose. UTP + D-Glucose 1-phosphate <=> Diphosphate + UDP-glucose (R00289, EC 2.7.7.9). Catalysed by UTP--glucose-1-phosphate uridylyltransferase: galU (ROD_17721), galF (ROD_21781).
D-Glucose => D-Glucose 6-phosphate. ATP + D-Glucose <=> ADP + D-Glucose 6-phosphate (R00299, EC 2.7.1.2). Catalysed by glucokinase: glk (ROD_28061).
alpha,alpha-Trehalose => D-Glucose. alpha,alpha-Trehalose + H2O <=> 2 D-Glucose (R00010, EC 3.2.1.28). Catalysed by alpha,alpha-trehalase: treA (ROD_18211), treF (ROD_42921).
beta-D-Glucose 1-phosphate <=> D-Glucose 6-phosphate (R11310, EC 5.4.2.6). Catalysed by beta-phosphoglucomutase: ycjU (ROD_16921).
D-Glucose 6-phosphate <=> D-Fructose 6-phosphate (R00771, EC 5.3.1.9). Catalysed by glucose-6-phosphate isomerase: pgi (ROD_37251); glucose-6-phosphate isomerase, archaeal: ROD_00271.
UDP-glucose + D-Glucose 6-phosphate => alpha,alpha'-Trehalose 6-phosphate. UDP-glucose + alpha-D-Glucose 6-phosphate <=> UDP + alpha,alpha'-Trehalose 6-phosphate (R02737, EC 2.4.1.15). Catalysed by trehalose 6-phosphate synthase: otsA (ROD_19481).
alpha,alpha'-Trehalose 6-phosphate => D-Glucose + D-Glucose 6-phosphate. H2O + alpha,alpha'-Trehalose 6-phosphate <=> D-Glucose + D-Glucose 6-phosphate (R00837, EC 3.2.1.122, 3.2.1.93). Catalysed by trehalose-6-phosphate hydrolase: treC (ROD_33101); maltose-6'-phosphate glucosidase: aglB (ROD_40451).
alpha,alpha'-Trehalose 6-phosphate => alpha,alpha-Trehalose. alpha,alpha'-Trehalose 6-phosphate + H2O <=> alpha,alpha-Trehalose + Orthophosphate (R02778, EC 3.1.3.12). Catalysed by trehalose 6-phosphate phosphatase: otsB (ROD_19491).
alpha,alpha-Trehalose => alpha,alpha'-Trehalose 6-phosphate. alpha,alpha-Trehalose + Protein N(pi)-phospho-L-histidine <=> alpha,alpha'-Trehalose 6-phosphate + Protein histidine (R02780, EC 2.7.1.201). Catalysed by sugar PTS system EIIA component: crr (ROD_23761); trehalose PTS system EIIBC or EIIBCA component: treB (ROD_33111).
Cellobiose => D-Glucose. Cellobiose + H2O <=> 2 D-Glucose (R00306, EC 3.2.1.21). Catalysed by beta-glucosidase: ROD_13571, bglX (ROD_22511).
Cellobiose => 6-Phospho-beta-D-glucosyl-(1,4)-D-glucose. Protein N(pi)-phospho-L-histidine + Cellobiose <=> Protein histidine + 6-Phospho-beta-D-glucosyl-(1,4)-D-glucose (R11172, EC 2.7.1.205). Catalysed by cellobiose PTS system EIIA component: chbA (ROD_13201), ROD_37191, ROD_41151; cellobiose PTS system EIIB component: chbB (ROD_13181), ROD_41181; cellobiose PTS system EIIC component: chbC (ROD_07481), chbC (ROD_13191), ROD_37181, ROD_41171.
6-Phospho-beta-D-glucosyl-(1,4)-D-glucose => D-Glucose 6-phosphate + D-Glucose. 6-Phospho-beta-D-glucosyl-(1,4)-D-glucose + H2O <=> D-Glucose + D-Glucose 6-phosphate (R00839, EC 3.2.1.86). Catalysed by 6-phospho-beta-glucosidase: chbF (ROD_07501), chbF (ROD_13221); 6-phospho-beta-glucosidase: ascB (ROD_30981), ROD_41161.
Cellodextrin => Cellobiose + D-Glucose. Cellodextrin + (n-2) H2O <=> (n-2) D-Glucose + Cellobiose (R02887, EC 3.2.1.21). Catalysed by beta-glucosidase: ROD_13571, bglX.
Starch <=> Dextrin + Maltose (R02112, EC 3.2.1.1). Catalysed by alpha-amylase: amyA (ROD_20111), malS (ROD_42381).
Maltose => D-Glucose. Maltose + H2O <=> 2 D-Glucose (R00028, EC 3.2.1.20). Catalysed by alpha-glucosidase: malZ (ROD_04481).
Maltose => Maltose 6'-phosphate. Protein N(pi)-phospho-L-histidine + Maltose <=> Protein histidine + Maltose 6'-phosphate (R04111, EC 2.7.1.208). Catalysed by alpha-glucoside PTS system EIICB component: glvC (ROD_40441); sugar PTS system EIIA component: crr; maltose/glucose PTS system EIICB component: malX (ROD_14481).
Maltose 6'-phosphate => D-Glucose + D-Glucose 6-phosphate. H2O + Maltose 6'-phosphate <=> D-Glucose + D-Glucose 6-phosphate (R00838, EC 3.2.1.122). Catalysed by maltose-6'-phosphate glucosidase: aglB.
Maltose => D-Glucose + Amylose. Amylose + n D-Glucose <=> n Maltose (R05196, EC 2.4.1.25). Catalysed by 4-alpha-glucanotransferase: malQ.
Maltodextrin => Maltose. Maltodextrin + H2O <=> Maltose (R11262, EC 3.2.1.1). Catalysed by alpha-amylase: amyA, malS.
Sucrose => D-Glucose + D-Fructose. Sucrose + H2O <=> D-Fructose + D-Glucose (R00801, EC 3.2.1.20). Catalysed by alpha-glucosidase: malZ.
D-Fructose => D-Fructose 6-phosphate. ATP + D-Fructose <=> ADP + D-Fructose 6-phosphate (R00760, EC 2.7.1.4). Catalysed by fructokinase: mak (ROD_04381).
Sucrose => Sucrose 6-phosphate. Sucrose + Protein N(pi)-phospho-L-histidine <=> Sucrose 6-phosphate + Protein histidine (R00811, EC 2.7.1.211). Catalysed by sucrose PTS system EIIBCA or EIIBC component: murP (ROD_25051).
UDP-glucose => Cellulose. UDP-glucose + Cellulose <=> UDP + Cellulose (R02889, EC 2.4.1.12). Catalysed by cellulose synthase (UDP-forming): bcsA (ROD_42741).
beta-D-Glucoside => D-Glucose. beta-D-Glucoside + H2O <=> D-Glucose + ROH (R03527, EC 3.2.1.21). Catalysed by beta-glucosidase: ROD_13571, bglX.

## Compounds on the reference map, across all species
UDP-glucose; D-Glucose; D-Fructose 6-phosphate; Sucrose; D-Glucose 6-phosphate; D-Fructose; D-Glucose 1-phosphate; Cellobiose; Maltose; Isomaltose; Starch; Dextran; GDP-glucose; ADP-glucose; CDP-glucose; beta-D-Glucose 1-phosphate; alpha,alpha'-Trehalose 6-phosphate; Amylose; Dextrin; Cellulose; beta-D-Glucoside; 1,3-beta-D-Glucan; Cyclomaltodextrin; alpha,alpha-Trehalose; alpha-D-Glucose 1,6-bisphosphate; Levanbiose; Cellodextrin; Maltodextrin; Sucrose 6'-phosphate; Maltose 6'-phosphate; (2,1-beta-D-Fructosyl)n; 6-Phospho-beta-D-glucosyl-(1,4)-D-glucose; 3-Ketosucrose; Levan; 1-alpha-D-[(1->4)-alpha-D-Glucosyl](n-1)-alpha-D-glucopyranoside; Sucrose 6-phosphate; alpha-Maltose 1-phosphate

## Modules complete in this genome
Trehalose biosynthesis, D-glucose-1P => trehalose (M00565)
Glycogen degradation, glycogen => glucose-6P (M00855)
Glycogen biosynthesis, glucose-1P => glycogen/starch (M00854)

## Related pathways
Glycolysis / Gluconeogenesis; Amino sugar and nucleotide sugar metabolism
